# Protein biosynthesis > ribosome biogenesis > small ribosomal subunit (SSU) > SSU proteome > component RPS4

Organism: Helianthus annuus
Source: MapMan bin assignment (PLAZA 5.0)

Genes assigned to this bin (5):
- HanXRQChr04g0105831
- HanXRQChr09g0258341
- HanXRQChr10g0284761
- HanXRQChr10g0287141
- HanXRQChr15g0463911

Identifier: 17.1.3.1.5
Parent bin: Protein biosynthesis > ribosome biogenesis > small ribosomal subunit (SSU) > SSU proteome
